Organism: Fictibacillus phosphorivorans. Proteins placed by automatic annotation (unreviewed entries).

Member: purine-nucleoside phosphorylase (EC 2.4.2.1). Genes: ABE65_013460 (A0A160IPV6), AWM68_08060 (A0A165NJM1)
  a purine 2'-deoxy-D-ribonucleoside + phosphate = a purine nucleobase + 2-deoxy-alpha-D-ribose 1-phosphate [RHEA:36431]

Pathway: purine nucleoside salvage (purine metabolism) in Fictibacillus phosphorivorans.
